Ubiquinone biosynthesis in Vigna unguiculata

Class: Cofactor biosynthesis. Proteins placed by automatic annotation (unreviewed entries).

Member: 2-methoxy-6-polyprenyl-1,4-benzoquinol methylase (EC 2.1.1.201). Genes: COQ5 (DEO72_LG8g144, A0A4D6MLA5)
  a 2-methoxy-6-(all-trans-polyprenyl)benzene-1,4-diol + S-adenosyl-L-methionine = a 5-methoxy-2-methyl-3-(all-trans-polyprenyl)benzene-1,4-diol + S-adenosyl-L-homocysteine + H(+) [RHEA:28286]
Member: 3-demethylubiquinol 3-O-methyltransferase (EC 2.1.1.64); polyprenyldihydroxybenzoate methyltransferase (EC 2.1.1.114). Genes: COQ3 (DEO72_LG7g2985, A0A4D6MJL2)
  a 3-demethylubiquinol + S-adenosyl-L-methionine = a ubiquinol + S-adenosyl-L-homocysteine + H(+) [RHEA:44380]
  a 3-demethylubiquinone + S-adenosyl-L-methionine = a ubiquinone + S-adenosyl-L-homocysteine [RHEA:81215]
  a 3,4-dihydroxy-5-(all-trans-polyprenyl)benzoate + S-adenosyl-L-methionine = a 4-hydroxy-3-methoxy-5-(all-trans-polyprenyl)benzoate + S-adenosyl-L-homocysteine + H(+) [RHEA:44452]
Member: 4-hydroxybenzoate polyprenyltransferase (EC 2.5.1.39). Genes: DEO72_LG10g3373 (A0A4D6NGT4)
  an all-trans-polyprenyl diphosphate + 4-hydroxybenzoate = a 4-hydroxy-3-(all-trans-polyprenyl)benzoate + diphosphate [RHEA:44504]
Member: 4-hydroxy-3-methoxy-5-polyprenylbenzoate decarboxylase (EC 4.1.1.130). Genes: DEO72_LG8g705 (A0A4D6MM91)
  a 4-hydroxy-3-methoxy-5-(all-trans-polyprenyl)benzoate + H(+) = a 2-methoxy-6-(all-trans-polyprenyl)phenol + CO2 [RHEA:81179]
Member: 2-methoxy-6-polyprenylphenol 4-hydroxylase (EC 1.14.15.46); 4-hydroxy-3-polyprenylbenzoate 5-hydroxylase (EC 1.14.15.45). Genes: COQ6 (DEO72_LG9g854, A0A4D6MWJ5)
  a 2-methoxy-6-(all-trans-polyprenyl)phenol + 2 reduced [2Fe-2S]-[ferredoxin] + O2 + 2 H(+) = a 2-methoxy-6-(all-trans-polyprenyl)benzene-1,4-diol + 2 oxidized [2Fe-2S]-[ferredoxin] + H2O [RHEA:81183]
  a 4-hydroxy-3-(all-trans-polyprenyl)benzoate + 2 reduced [2Fe-2S]-[ferredoxin] + O2 + 2 H(+) = a 3,4-dihydroxy-5-(all-trans-polyprenyl)benzoate + 2 oxidized [2Fe-2S]-[ferredoxin] + H2O [RHEA:81195]
Other members. Genes: DEO72_LG2g536 (A0A4D6KV07)
